microRNA family: miR-190-5p (seed GAUAUGU)
Species: Mus musculus
Database: TargetScanHuman 8.0
Description: Members: mmu-miR-190a-5p UGAUAUGUUUGAUAUAUUAGGU; mmu-miR-190b-5p UGAUAUGUUUGAUAUUGGGUU
Method: default predictions from seed matches in 3' UTRs; a lower score predicts stronger repression; sites lie in this species' sequence aligned to the human 3' UTR, and genes are matched by the human symbol

Cumulative weighted context++ score -0.4 or lower (15):
- P2ry1 (purinergic receptor P2Y, G-protein coupled 1)
- Stc1 (stanniocalcin 1)
- Fgf14 (fibroblast growth factor 14)
- C15orf41
- Nlgn1 (neuroligin 1)
- Cacnb2 (calcium channel, voltage-dependent, beta 2 subunit)
- Neurod1 (neurogenic differentiation 1)
- Otud4 (OTU domain containing 4)
- Epc2 (enhancer of polycomb homolog 2)
- RP6-24A23.6
- Adgrb3 (adhesion G protein-coupled receptor B3)
- Slc17a6 (solute carrier family 17 (sodium-dependent inorganic phosphate cotransporter), member 6)
- Trp53inp1 (transformation related protein 53 inducible nuclear protein 1)
- Samd4 (sterile alpha motif domain containing 4)
- Gphn (gephyrin)

Score from -0.4 to -0.2 (32):
Actr3 Cdkn1b Chd7 Cnr1 Dnajc14 Elavl4 Gucy1a2 Has2 Hcn1 Heca Hmgb3 Kcnq5 Mef2a Mex3b Mfap3l Myo5a Nkx6-1 Osgepl1 Phlpp1 Pptc7 Pthlh Ptprs Rbak Slc71a2 Slitrk1
Smad2 Stk35 Tbc1d14 Tnrc6a Tnrc6c Ythdf3 Zfp652

Score weaker than -0.2, or not scored (93):
Adipor2, Agfg1, Ahsa2, Ammecr1, Anxa7, Arf4, Atg7, Atxn7l1, Bach2, Bdnf, C1orf95, C20orf112, Calml4, Camk1d, Ccnd2, Ccser1, Cdh2, Cebpa, Celf6, Chic2, Clcn3, Clock, Coq10b, Cplx2, Cramp1,
Cxxc4, D630045J12Rik, Dag1, Dclk1, Dennd5b, Dmd, Eif5, Fndc3b, Foxp2, Hgf, Hnrnpa2b1, Itsn1, Kcna4, Kcnb1, Kcng3, Kcnj6, Kif2a, Klhl9, Kpna4, Lin7a, Lmcd1, Magi2, Man2a1, Map1b, Marchf3,
Mb21d2, Mbd5, Med13l, Myef2, Nav3, Nbea, Nfasc, Nfia, Nfib, Nova2, Nrg3, Papolg, Parp8, Pax6, Phip, Pitpna, Plcb4, Pld1, Ppp3r1, Prdm16, Ptch1, Ric1, Rimkla, Rlim, Rock1,
Rps6ka3, Runx1t1, Setbp1, Slc30a4, Smc6, Srsf1, Stk24, Tbc1d15, Tcf4, Tenm1, Tnrc6b, Togaram1, Trps1, Vmp1, Wdfy3, Xpo1, Yars1, Zic3
